Folate metabolism in Clostridium boliviensis ERR171272
Subsystem of AGORA2 Clostridium boliviensis ERR171272, a genome-scale metabolic model of Clostridium boliviensis ERR171272, version 2.01. It holds 14 reactions and 13 genes.

- chorismate + L-glutamine => 4-amino-4-deoxychorismate + L-glutamate in the cytosol. 4-amino-4-deoxychorismate synthase (EC 2.6.1.85), encoded by ERR171272.contigs.RAST.CDS.2658 or ERR171272.contigs.RAST.CDS.724. MetaNetX MNXR30623.
- ATP + Dihydropteroate + L-glutamate => ADP + 7,8-Dihydrofolate + H+ + phosphate in the cytosol. dihydrofolate synthase (EC 6.3.2.12), encoded by ERR171272.contigs.RAST.CDS.444 and ERR171272.contigs.RAST.CDS.444. MetaNetX MNXR32670.
- 7,8-Dihydrofolate + NADP+ <=> Folate + NADPH in the cytosol. dihydrofolate reductase (EC 1.5.1.3), encoded by ERR171272.contigs.RAST.CDS.4618. MetaNetX MNXR2269.
- 7,8-Dihydrofolate + H+ + NADPH <=> NADP+ + 5,6,7,8-Tetrahydrofolate in the cytosol. Dihydrofolate Reductase (EC 1.5.1.3), encoded by ERR171272.contigs.RAST.CDS.4618. Rhea 15012; KEGG R00939; MetaNetX MNXR97401.
- ATP + L-glutamate + 5,6,7,8-Tetrahydrofolate => ADP + H+ + phosphate + Tetrahydrofolyl-[Glu](2) in the cytosol. TetrahydrofolateL-glutamate gamma-ligase (ADP-forming) (EC 6.3.2.17), encoded by ERR171272.contigs.RAST.CDS.444 and ERR171272.contigs.RAST.CDS.444. MetaNetX MNXR82872.
- ATP + Formate + 5,6,7,8-Tetrahydrofolate => 10-Formyltetrahydrofolate + ADP + phosphate in the cytosol. Formate-Tetrahydrofolate Ligase (EC 6.3.2.17), encoded by ERR171272.contigs.RAST.CDS.5922. MetaNetX MNXR2319.
- 10-Formyltetrahydrofolate + ATP + 4 L-glutamate => 10-formyltetrahydrofolate-[Glu](5) + ADP + 3 H2O + H+ + phosphate in the cytosol. Folylpolyglutamate Synthetase (10Fthf) (EC 6.3.2.17), encoded by ERR171272.contigs.RAST.CDS.444 and ERR171272.contigs.RAST.CDS.444. MetaNetX MNXR81305.
- H2O + 5,10-Methenyltetrahydrofolate <=> 10-Formyltetrahydrofolate + H+ in the cytosol. Methenyltetrahydrofolate Cyclohydrolase (EC 3.5.4.9), encoded by ERR171272.contigs.RAST.CDS.5922 or (ERR171272.contigs.RAST.CDS.1921 and ERR171272.contigs.RAST.CDS.1921). Rhea 23703; KEGG R01655; MetaNetX MNXR101748.
- 7,8-dihydroneopterin 3-triphosphate(4-) + 3 H2O => Dihydroneopterin + 2 H+ + 3 phosphate in the cytosol. alkaline phosphatase (Dihydroneopterin) (EC 3.1.3.1), encoded by ERR171272.contigs.RAST.CDS.4293 or ERR171272.contigs.RAST.CDS.1155. MetaNetX MNXR603.
- meso-2,6-Diaminoheptanedioate + H2O + NADP+ <=> H+ + L-2-Amino-6-oxopimelate + NADPH + Ammonium in the cytosol. Meso-diaminopimelate D-dehydrogenase (EC 1.4.1.16), encoded by ERR171272.contigs.RAST.CDS.5112. MetaNetX MNXR93769.
- 5-Formiminotetrahydrofolate + 2 H+ <=> 5,10-Methenyltetrahydrofolate + Ammonium in the cytosol. Formiminotetrahydrofolate Cyclodeaminase (Ec 4.3.1.4) (EC 3.2.1.18), encoded by ERR171272.contigs.RAST.CDS.1922. MetaNetX MNXR82885.
- 5,10-Methylenetetrahydrofolate + NADP+ <=> 5,10-Methenyltetrahydrofolate + NADPH in the cytosol. Methylenetetrahydrofolate Dehydrogenase (NADP) (EC 1.5.1.5), encoded by ERR171272.contigs.RAST.CDS.1921 and ERR171272.contigs.RAST.CDS.1921. Rhea 22815; KEGG R01220; MetaNetX MNXR101749.
- 5-formyltetrahydrofolate(2-) + ATP => ADP + 5,10-Methenyltetrahydrofolate + phosphate in the cytosol. 5-Formethyltetrahydrofolate Cyclo-Ligase (EC 6.3.3.2), encoded by ERR171272.contigs.RAST.CDS.5858. Rhea 10491; KEGG R02301; MetaNetX MNXR99668.
- 5-Methyltetrahydrofolate + NADP+ <=> 2 H+ + 5,10-Methylenetetrahydrofolate + NADPH in the cytosol. methylenetetrahydrofolate reductase NADPH2 (EC 1.5.1.20), encoded by ERR171272.contigs.RAST.CDS.2784 or ERR171272.contigs.RAST.CDS.4279. MetaNetX MNXR3645.